One subsystem of AGORA2 Slackia piriformis YIT 12062, a genome-scale metabolic model of Slackia piriformis YIT 12062, version 2.01: 10 reactions and 11 genes.

1. 2 dehydropantoate formaldehyde lyase 3 methyl 2 oxobutanoate forming
   2-Dehydropantoate <-> 3-methyl-2-oxobutanoate + formaldehyde  (cytosol)
   Genes: g.27488.CDS.792
   MetaNetX MNXR7147

2. acyl-carrier protein synthase, EC 2.7.8.7
   apoprotein + CoA -> acyl carrier protein + H+ + adenosine 3,5-bismonophosphate(4-)  (cytosol)
   Genes: g.27488.CDS.1050 or g.27488.CDS.47
   MetaNetX MNXR81542

3. 2-dehydropantoate 2-reductase, EC 1.1.1.169
   2-Dehydropantoate + H+ + NADPH -> NADP+ + (R)-Pantoate  (cytosol)
   Genes: 742818.3.1394.peg

4. Pantothenate Kinase, EC 2.7.1.33
   ATP + (R)-Pantothenate -> D-4-Phosphopantothenate + ADP + H+  (cytosol)
   Genes: 742818.3.266_9.peg
   Rhea 16376; KEGG R03018; MetaNetX MNXR103050

5. Phosphopantothenate-Cysteine Ligase, EC 6.3.2.-, 6.3.2.5
   D-4-Phosphopantothenate + ATP + L-cysteine -> N-((R)-4-Phosphopantothenoyl)-L-cysteine + AMP + H+ + Diphosphate  (cytosol)
   Genes: 742818.3.peg.265 or 742818.3.peg.706
   Rhea 25159; KEGG R04230; MetaNetX MNXR103120

6. Phosphopantothenoylcysteine Decarboxylase, EC 4.1.1.36
   N-((R)-4-Phosphopantothenoyl)-L-cysteine + H+ -> CO2 + Pantetheine 4-phosphate  (cytosol)
   Genes: 742818.3.265.peg or 742818.3.706.peg
   Rhea 16796; KEGG R03269; MetaNetX MNXR103098

7. Phosphopantetheine Adenylyltransferase (Ec 2.7.7.3)
   ATP + H+ + Pantetheine 4-phosphate -> Dephospho-CoA + Diphosphate  (cytosol)
   Genes: 742818.3.743_15.peg
   MetaNetX MNXR4514

8. Dephospho Coenzyme A Kinase, EC 2.7.1.24
   ATP + Dephospho-CoA -> ADP + CoA + H+  (cytosol)
   Genes: 742818.3.1405_12.peg
   Rhea 18248; KEGG R00130; MetaNetX MNXR97762

9. ATP:Pantothenate 4-Phosphotransferase, EC 2.7.1.33
   ATP + pantetheine <-> ADP + H+ + Pantetheine 4-phosphate  (cytosol)
   Genes: 742818.3.266_9.peg
   MetaNetX MNXR5843

10. (R)-4-Phosphopantothenate:L-Cysteine Ligase Ec:6.3.2.5
   D-4-Phosphopantothenate + CTP + L-cysteine -> N-((R)-4-Phosphopantothenoyl)-L-cysteine + CMP + H+ + Diphosphate  (cytosol)
   Genes: 742818.3.265.peg or 742818.3.706.peg
   MetaNetX MNXR4400

Subsystem: CoA synthesis